Protein translocation > chloroplast > thylakoid membrane Tat translocation system > component cpTatC
Phyllostachys edulis, MapMan bin assignment (PLAZA 5.0)

Identifier: 23.1.6.1
Parent bin: Protein translocation > chloroplast > thylakoid membrane Tat translocation system

Genes assigned to this bin (2):
- PH02Gene47750
- PH02Gene42971
